MapMan bin: Solute transport > channels > MIP family > tonoplast intrinsic protein (TIP)
Species: Panicum hallii
Database: MapMan bin assignment (PLAZA 5.0)
Identifier: 24.3.1.3
Parent bin: Solute transport > channels > MIP family

Genes assigned to this bin (12):
Pahal.7G244000, Pahal.2G467500, Pahal.5G534100, Pahal.4G209900, Pahal.7G243900, Pahal.7G228600, Pahal.5G001100, Pahal.3G071600, Pahal.1G334300, Pahal.9G605800, Pahal.9G208100, Pahal.5G534300
